Isopentenyl diphosphate biosynthesis via mevalonate pathway in Chloroflexus aurantiacus J-10-fl

Class: Isoprenoid biosynthesis. Proteins placed by automatic annotation (unreviewed entries).

Other members. Genes: Caur_0880 (A9WH18)
